Abscisate biosynthesis in Rhododendron simsii

Class: Plant hormone biosynthesis. Proteins placed by automatic annotation (unreviewed entries).

Member: zeaxanthin epoxidase (EC 1.14.15.21). Genes: RHSIM_Rhsim10G0117200 (A0A834G9V2)
  all-trans-zeaxanthin + 4 reduced [2Fe-2S]-[ferredoxin] + 2 O2 + 4 H(+) = all-trans-violaxanthin + 4 oxidized [2Fe-2S]-[ferredoxin] + 2 H2O [RHEA:32443]
